L-proline degradation into L-glutamate in Trichophyton rubrum CBS 118892

Class: Amino-acid degradation. Proteins placed by automatic annotation (unreviewed entries).

Sub-pathway: L-glutamate from L-proline
Step 2 of 2: L-glutamate gamma-semialdehyde dehydrogenase (EC 1.2.1.88). Genes: TERG_07905 (F2SZD4), TERG_08333 (F2T0J6)
  L-glutamate 5-semialdehyde + NAD(+) + H2O = L-glutamate + NADH + 2 H(+) [RHEA:30235]
